A KEGG organism pathway
Organism: Trichosurus vulpecula (common brushtail) (Eukaryotes > Animals > Mammals > other Metatheria)
Projected from a reference pathway through KEGG orthologs, so not all of it need apply to this organism.

Interactions and regulation (reference wiring, genes placed by orthology)
  WNT1 group (WNT1, WNT2, WNT2B, WNT4, WNT5A, WNT5B, WNT6, WNT7A, WNT7B, WNT9A, WNT9B, WNT10A, WNT10B, WNT11, WNT16) activates FZD7 group (FZD7, FZD1, FZD2, FZD3, FZD4, FZD5, FZD8, FZD6, FZD10, FZD9).
  FZD7 group activates DVL1/DVL3/DVL2.
  DVL1/DVL3/DVL2 inhibits GSK3B.
  The complex of GSK3B + AXIN1/AXIN2 + APC2/APC inhibits CTNNB1.
  The complex of PARD6A/PARD6B/PARD6G + PRKCI/PRKCZ + PARD3 binds the complex of MAGI1 + PTEN/118828729 [PTEN].
  UBE3A inhibits the complex of PATJ + PALS1, the complex of MAGI1 + PTEN/118828729 [PTEN] and the complex of SCRIB + DLG1/118835785 [DLG2] + LLGL1/LLGL2.
  TLR3 activates TICAM1.
  TICAM1 activates TRAF3.
  TRAF3 activates the complex of IKBKE + TBK1.
  The complex of IKBKE + TBK1 activates IRF3.
  IRF3 induces expression of 118834723 [IFNB] group (118834723 [IFNB], 118834733 [IFNB], 118836026 [IFNB], 118836153 [IFNB], 118836347 [IFNB], 118840459 [IFNB], 118849866 [IFNB]).
  UBE3A activates CTNNB1.
  CTNNB1 binds TERT/118838406 [TERT].
  TERT/118838406 [TERT] binds TCF7/TCF7L1/TCF7L2.
  CREBBP/EP300 activates TP53.
  TADA3 activates TP53.
  VWF group (VWF, THBS1, THBS3, THBS4, THBS2, COMP, FN1, COL1A1, COL1A2, COL2A1, COL4A2, COL4A1, COL4A3, COL4A4, COL6A6, COL6A5, COL6A3, COL6A1, COL9A2, COL9A3, COL9A1, LAMA1, LAMA2, LAMA3, LAMA5, LAMA4, LAMB1, LAMB2, LAMB3, LAMB4, LAMC1, LAMC2, LAMC3, CHAD, RELN, SPP1, VTN, TNC, TNN, TNR, TNXB, IBSP, 118850843 [COL6A], 118856516 [COL6A], 118856953 [COL6A], 118832225 [LAMB2]) activates the complex of ITGA1 group (ITGA1, ITGA2, ITGA2B, ITGA3, ITGA4, ITGA5, ITGA6, ITGA7, ITGA8, ITGA9, ITGA10, ITGA11, ITGAV) + ITGB1 group (ITGB1, ITGB3, ITGB4, ITGB5, ITGB6, ITGB7, ITGB8) + PTK2.
  TNF activates TNFRSF1A.
  FASLG activates FAS.
  FAS activates FADD.
  FADD activates CASP8.
  CASP8 activates CASP3/118853360 [CASP3].
  TRADD activates FADD.
  PTK2 activates PXN.
  PTEN/118828729 [PTEN] inhibits Phosphatidylinositol-3,4,5-trisphosphate.
  Phosphatidylinositol-3,4,5-trisphosphate activates AKT2/AKT1/AKT3.
  AKT2/AKT1/AKT3 inhibits the complex of TSC1 + TSC2 and FOXO1.
  AKT2/AKT1/AKT3 inhibits BAD and GSK3B by phosphorylation.
  AKT2/AKT1/AKT3 activates IKBKG/CHUK/IKBKB and MDM2 by phosphorylation.
  AKT2/AKT1/AKT3 indirectly activates VEGFA.
  The complex of TSC1 + TSC2 inhibits RHEB.
  RHEB activates MTOR.
  MTOR activates RPS6KB1/RPS6KB2/118833525 [RPS6KB] by phosphorylation.
  MTOR inhibits EIF4EBP1/118836900 [EIF4EBP1] by phosphorylation.
  IKBKG/CHUK/IKBKB indirectly activates NFKB1/RELA.
  GSK3B inhibits CCND1 by phosphorylation.
  FOXO1 induces expression of CDKN1B and CDKN1A.
  CDKN1A inhibits the complex of CDK2 + CCNE2/CCNE1.
  The complex of CDK2 + CCNE2/CCNE1 activates RB1/RBL1/RBL2.
  RB1/RBL1/RBL2 dissociates from E2F1.
  E2F1 induces expression of CCNA2/118847381 [CCNA] and CCNE2/CCNE1.
  CDKN1B inhibits the complex of CDK6 + CCND1/CCND2/CCND3 and the complex of CDK2 + CCNE2/CCNE1.
  The complex of CDK6 + CCND1/CCND2/CCND3 activates RB1/RBL1/RBL2.
  MDM2 inhibits TP53.
  UBE3A inhibits the complex of TSC1 + TSC2 by phosphorylation.
  PPP2CA group (PPP2CA, PPP2CB, PPP2R1B, PPP2R1A, PPP2R2D, PPP2R2A, PPP2R2B, PPP2R2C, PPP2R3B, PPP2R3A, PPP2R3C, PPP2R5E, PPP2R5C, PPP2R5A, PPP2R5B, PPP2R5D, 118853918 [PPP2C]) inhibits AKT2/AKT1/AKT3.
  UBE3A inhibits TP53.
  TP53 induces expression of CDKN1B and CDKN1A.
  PSMC1 activates RB1/RBL1/RBL2.
  PDGFRB activates PIK3CD group (PIK3CD, PIK3CB, PIK3CA, PIK3R2, PIK3R1, 118848204 [PIK3R1_2_3]) and GRB2.
  PIK3CD group activates Phosphatidylinositol-3,4,5-trisphosphate.
  GRB2 activates SOS2/SOS1.
  SOS2/SOS1 activates HRAS group (HRAS, NRAS, 118851647 [HRAS], 118830561 [KRAS], 118833361 [KRAS]).
  HRAS group activates RAF1.
  RAF1 activates MAP2K1/MAP2K2 by phosphorylation.
  MAP2K1/MAP2K2 activates MAPK3/MAPK1 by phosphorylation.
  EGF activates EGFR.
  EGFR activates GRB2.
  EGFR induces expression of PTGS2.
  EGFR indirectly activates PIK3CD group.
  PTGS2 activates Prostaglandin E2.
  ATP6V1A group (ATP6V1A, ATP6V1B1, ATP6V1B2, ATP6V1C1, ATP6V1C2, ATP6V1D, ATP6V1E1, ATP6V1F, ATP6V1G1, ATP6V1G3, ATP6V1G2, ATP6V1H, ATP6V0A2, ATP6V0A1, ATP6V0A4, TCIRG1, ATP6V0D2, ATP6V0D1, ATP6V0E1, ATP6V0E2, ATP6V0C, ATP6V0B, 118855479 [ATPeV1C], 118840955 [ATPeV1E], 118840122 [ATPeV1G], 118834600 [ATPeV0D], 118837294 [ATPeV0C]) inhibits EGFR.
  UBE3A inhibits NFX1.
  NFX1 represses expression of TERT/118838406 [TERT].
  HDAC1/HDAC2/118843347 [HDAC1_2] inhibits IRF1.
  IRF1 induces expression of 118834723 [IFNB] group.
  Prostaglandin E2 activates PTGER4.
  PTGER4 activates GNAS.
  GNAS indirectly activates 3',5'-Cyclic AMP.
  3',5'-Cyclic AMP activates PRKACA/PRKACB/118838058 [PKA].
  PRKACA/PRKACB/118838058 [PKA] activates CREB1 group (CREB1, CREB3L3, CREB3, CREB3L4, CREB3L2, CREB3L1, CREB5).
  PRKACA/PRKACB/118838058 [PKA] inhibits BAX by phosphorylation.
  CREB1 group induces expression of PTGER4.
  118831614 [IFNA] group (118831614 [IFNA], 118831665 [IFNA], 118831668 [IFNA], 118831684 [IFNA], 118833434 [IFNA], 118833537 [IFNA], 118833550 [IFNA], 118833552 [IFNA], 118833554 [IFNA], 118833559 [IFNA], 118833564 [IFNA], 118833565 [IFNA], 118833567 [IFNA], 118833589 [IFNA], 118833624 [IFNA], 118840427 [IFNA], 118840434 [IFNA], 118840441 [IFNA], 118834723 [IFNB], 118834733 [IFNB], 118836026 [IFNB], 118836153 [IFNB], 118836347 [IFNB], 118840459 [IFNB], 118849866 [IFNB]) activates the complex of IFNAR1 + IFNAR2.
  The complex of IFNAR1 + IFNAR2 activates STAT2.
  The complex of IFNAR1 + IFNAR2 binds JAK1 and TYK2.
  STAT2 binds STAT1.
  STAT1 binds STAT2.
  IRF9 binds the complex of STAT1 + STAT2.
  The complex of STAT1 + STAT2 induces expression of EIF2AK2 and ISG15.
  JAG1 activates NOTCH1 group (NOTCH1, NOTCH2, NOTCH3, NOTCH4).
  LFNG/RFNG/MFNG inhibits NOTCH1 group.
  The complex of NFX1 + PSEN1 indirectly induces expression of NOTCH1 group.
  The complex of NOTCH1 group + RBPJL/RBPJ induces expression of HES4 group (HES4, HES1, HES2, HES6, HES7) and HEYL/HEY2/HEY1.

Genes
  WNT2 (118851717): wingless-type MMTV integration site family, member 2 [K00182]
  WNT2B (118856739): wingless-type MMTV integration site family, member 2 [K00182]
  WNT4 (118835426): wingless-type MMTV integration site family, member 4 [K00408]
  WNT5A (118831581): wingless-type MMTV integration site family, member 5 [K00444]
  WNT5B (118852083): wingless-type MMTV integration site family, member 5 [K00444]
  WNT6 (118845462): wingless-type MMTV integration site family, member 6 [K00445]
  WNT7A (118831618): wingless-type MMTV integration site family, member 7 [K00572]
  WNT7B (118849996): wingless-type MMTV integration site family, member 7 [K00572]
  PKM (118828226): pyruvate kinase [K00873; EC 2.7.1.40]
  PIK3CD (118835812): phosphatidylinositol-4,5-bisphosphate 3-kinase catalytic subunit alpha/beta/delta [K00922; EC 2.7.1.153]
  PIK3CB (118838362): phosphatidylinositol-4,5-bisphosphate 3-kinase catalytic subunit alpha/beta/delta [K00922; EC 2.7.1.153]
  PIK3CA (118845776): phosphatidylinositol-4,5-bisphosphate 3-kinase catalytic subunit alpha/beta/delta [K00922; EC 2.7.1.153]
  WNT9A (118830715): wingless-type MMTV integration site family, member 9 [K01064]
  WNT9B (118849202): wingless-type MMTV integration site family, member 9 [K01064]
  PTEN (118828606): (RefSeq) phosphatidylinositol 3,4,5-trisphosphate 3-phosphatase and dual-specificity protein phosphatase PTEN [K01110; EC 3.1.3.16, 3.1.3.48, 3.1.3.67]
  118828729: phosphatidylinositol 3,4,5-trisphosphate 3-phosphatase and dual-specificity protein phosphatase PTEN-like [K01110; EC 3.1.3.16, 3.1.3.48, 3.1.3.67]
  WNT10A (118849183): wingless-type MMTV integration site family, member 10 [K01357]
  WNT10B (118851886): wingless-type MMTV integration site family, member 10 [K01357]
  WNT11 (118839703): wingless-type MMTV integration site family, member 11 [K01384]
  WNT16 (118852247): wingless-type MMTV integration site family, member 16 [K01558]
  APC2 (118827958): (RefSeq) adenomatous polyposis coli protein 2 [K02085]
  APC (118833594): (RefSeq) adenomatous polyposis coli protein [K02085]
  CDK6 (118850330): cyclin-dependent kinase 6 [K02091; EC 2.7.11.22]
  CTNNB1 (118850041): catenin beta 1 [K02105]
  ATP6V1H (118829202): V-type H+-transporting ATPase subunit H [K02144]
  ATP6V1A (118837837): V-type H+-transporting ATPase subunit A [K02145; EC 7.1.2.2]
  ATP6V0D2 (118831553): V-type H+-transporting ATPase subunit d [K02146]
  118834600: V-type H+-transporting ATPase subunit d [K02146]
  ATP6V0D1 (118843246): V-type H+-transporting ATPase subunit d [K02146]
  ATP6V1B1 (118843358): V-type H+-transporting ATPase subunit B [K02147]
  ATP6V1B2 (118843392): V-type H+-transporting ATPase subunit B [K02147]
  ATP6V1C1 (118829388): V-type H+-transporting ATPase subunit C [K02148]
  ATP6V1C2 (118841839): V-type H+-transporting ATPase subunit C [K02148]
  118855479: V-type H+-transporting ATPase subunit C [K02148]
  ATP6V1D (118828146): V-type H+-transporting ATPase subunit D [K02149]
  118840955: V-type H+-transporting ATPase subunit E [K02150]
  ATP6V1E1 (118850529): V-type H+-transporting ATPase subunit E [K02150]
  ATP6V1F (118850733): V-type H+-transporting ATPase subunit F [K02151]
  118840122: V-type H+-transporting ATPase subunit G [K02152]
  ATP6V1G1 (118842895): V-type H+-transporting ATPase subunit G [K02152]
  ATP6V1G3 (118848744): V-type H+-transporting ATPase subunit G [K02152]
  ATP6V1G2 (118856148): V-type H+-transporting ATPase subunit G [K02152]
  ATP6V0E1 (118844955): V-type H+-transporting ATPase subunit e [K02153]
  ATP6V0E2 (118850804): V-type H+-transporting ATPase subunit e [K02153]
  ATP6V0A2 (118845560): V-type H+-transporting ATPase subunit a [K02154]
  ATP6V0A1 (118849017): V-type H+-transporting ATPase subunit a [K02154]
  ATP6V0A4 (118850660): V-type H+-transporting ATPase subunit a [K02154]
  TCIRG1 (118853733): V-type H+-transporting ATPase subunit a [K02154]
  ATP6V0C (118831204): V-type H+-transporting ATPase 16kDa proteolipid subunit [K02155]
  118837294: V-type H+-transporting ATPase 16kDa proteolipid subunit [K02155]
  AXIN1 (118831051): (RefSeq) axin-1 isoform X1 [K02157]
  BAD (118852834): Bcl-2-antagonist of cell death [K02158]
  BAX (118838441): apoptosis regulator BAX [K02159]
  CASP3 (118853359): caspase 3 [K02187; EC 3.4.22.56]
  118853360: caspase 3 [K02187; EC 3.4.22.56]
  CDK2 (118852073): cyclin-dependent kinase 2 [K02206; EC 2.7.11.22]
  FZD2 (118845521): frizzled 2 [K02235]
  FZD3 (118844306): frizzled 3 [K02329]
  DVL1 (118837868): segment polarity protein dishevelled [K02353]
  DVL3 (118856598): segment polarity protein dishevelled [K02353]
  DVL2 (118858288): segment polarity protein dishevelled [K02353]
  FZD4 (118839680): frizzled 4 [K02354]
  FADD (118852616): FAS-associated death domain protein [K02373]
  FZD5 (118849067): frizzled 5/8 [K02375]
  FZD8 (118851959): frizzled 5/8 [K02375]
  FZD6 (118834371): frizzled 6 [K02376]
  FZD7 (118848414): frizzled 1/7 [K02432]
  FZD1 (118851931): frizzled 1/7 [K02432]
  NFKB1 (118853637): nuclear factor NF-kappa-B p105 subunit [K02580]
  NOTCH1 (118841862): Notch 1 [K02599]
  TCF7 (118841366): transcription factor 7 [K02620]
  PIK3R2 (118829571): phosphoinositide-3-kinase regulatory subunit alpha/beta/delta [K02649]
  118848204: phosphoinositide-3-kinase regulatory subunit alpha/beta/delta [K02649]
  PIK3R1 (118852707): phosphoinositide-3-kinase regulatory subunit alpha/beta/delta [K02649]
  118851647: GTPase HRas [K02833]
  HRAS (118853447): GTPase HRas [K02833]
  FZD10 (118834477): frizzled 9/10 [K02842]
  FZD9 (118857315): frizzled 9/10 [K02842]
  PSMC1 (118828753): 26S proteasome regulatory subunit T2 [K03062]
  GSK3B (118838833): glycogen synthase kinase 3 beta [K03083; EC 2.7.11.26]
  SOS2 (118841826): son of sevenless [K03099]
  SOS1 (118842597): son of sevenless [K03099]
  TBPL2 (118830164): transcription initiation factor TFIID TATA-box-binding protein [K03120]
  TBP (118856982): transcription initiation factor TFIID TATA-box-binding protein [K03120]
  TBPL1 (118857107): transcription initiation factor TFIID TATA-box-binding protein [K03120]
  TNF (118858032): tumor necrosis factor [K03156]
  TNFRSF1A (118852167): tumor necrosis factor receptor superfamily member 1A [K03158]
  TRADD (118844269): tumor necrosis factor receptor type 1-associated DEATH domain protein [K03171]
  TRAF3 (118843066): TNF receptor-associated factor 3 [K03174]
  WNT1 (118849719): wingless-type MMTV integration site family, member 1 [K03209]
  PPP2R1B (118837915): (RefSeq) serine/threonine-protein phosphatase 2A 65 kDa regulatory subunit A beta isoform isoform X1 [K03456]
  PPP2R1A (118838702): (RefSeq) serine/threonine-protein phosphatase 2A 65 kDa regulatory subunit A alpha isoform [K03456]
  ATP6V0B (118847562): V-type H+-transporting ATPase 21kDa proteolipid subunit [K03661]
  VWF (118849954): von Willebrand factor [K03900]
  PARD3 (118851823): (RefSeq) partitioning defective 3 homolog isoform X1 [K04237]
  PTGER4 (118834588): prostaglandin E receptor 4 [K04261]
  118838058: protein kinase A [K04345; EC 2.7.11.11]
  PRKACA (118847966): protein kinase A [K04345; EC 2.7.11.11]
  PRKACB (118848983): protein kinase A [K04345; EC 2.7.11.11]
  PPP2R2D (118828850): (RefSeq) serine/threonine-protein phosphatase 2A 55 kDa regulatory subunit B delta isoform isoform X1 [K04354]
  PPP2R2A (118843077): (RefSeq) serine/threonine-protein phosphatase 2A 55 kDa regulatory subunit B alpha isoform [K04354]
  PPP2R2B (118844327): (RefSeq) serine/threonine-protein phosphatase 2A 55 kDa regulatory subunit B beta isoform [K04354]
  PPP2R2C (118853424): (RefSeq) protein phosphatase 2, regulatory subunit B, gamma isoform X1 [K04354]
  EGF (118854108): epidermal growth factor [K04357]
  EGFR (118831942): epidermal growth factor receptor [K04361; EC 2.7.10.1]
  GRB2 (118847493): growth factor receptor-bound protein 2 [K04364]
  RAF1 (118831413): RAF proto-oncogene serine/threonine-protein kinase [K04366; EC 2.7.11.1]
  MAP2K1 (118829086): mitogen-activated protein kinase kinase 1 [K04368; EC 2.7.12.2]
  MAP2K2 (118849940): mitogen-activated protein kinase kinase 2 [K04369; EC 2.7.12.2]
  MAPK3 (118830980): mitogen-activated protein kinase 1/3 [K04371; EC 2.7.11.24]
  MAPK1 (118847476): mitogen-activated protein kinase 1/3 [K04371; EC 2.7.11.24]
  PPP2CA (118841913): (RefSeq) serine/threonine-protein phosphatase 2A catalytic subunit alpha isoform [K04382; EC 3.1.3.16]
  PPP2CB (118853145): (RefSeq) serine/threonine-protein phosphatase 2A catalytic subunit beta isoform [K04382; EC 3.1.3.16]
  118853918: serine/threonine-protein phosphatase 2A catalytic subunit beta isoform-like [K04382; EC 3.1.3.16]
  AXIN2 (118848615): axin 2 [K04385]
  FASLG (118848364): tumor necrosis factor ligand superfamily member 6 [K04389]
  FAS (118829236): tumor necrosis factor receptor superfamily member 6 isoform X1 [K04390]
  CASP8 (118848172): caspase 8 [K04398; EC 3.4.22.61]
  TP53 (118856593): tumor protein p53 [K04451]
  AKT2 (118838525): RAC serine/threonine-protein kinase [K04456; EC 2.7.11.1]
  AKT1 (118843286): RAC serine/threonine-protein kinase [K04456; EC 2.7.11.1]
  AKT3 (118846414): RAC serine/threonine-protein kinase [K04456; EC 2.7.11.1]
  CHUK (118828849): inhibitor of nuclear factor kappa-B kinase subunit alpha [K04467; EC 2.7.11.10]
  TCF7L1 (118844387): transcription factor 7-like 1 [K04490]
  TCF7L2 (118828293): transcription factor 7-like 2 [K04491]
  CREBBP (118831926): E1A/CREB-binding protein [K04498; EC 2.3.1.48]
  EP300 (118850020): E1A/CREB-binding protein [K04498; EC 2.3.1.48]
  CCND1 (118852949): G1/S-specific cyclin-D1 [K04503]
  PSEN1 (118828181): presenilin 1 [K04505; EC 3.4.23.-]
  GNAS (118840956): guanine nucleotide-binding protein G(s) subunit alpha [K04632]
  THBS3 (118846555): thrombospondin 2/3/4/5 [K04659]
  THBS4 (118854001): thrombospondin 2/3/4/5 [K04659]
  THBS2 (118856985): thrombospondin 2/3/4/5 [K04659]
  COMP (118858096): thrombospondin 2/3/4/5 [K04659]
  RBL1 (118841605): retinoblastoma-like protein 1 [K04681]
  118833525: ribosomal protein S6 kinase beta [K04688; EC 2.7.11.1]
  RPS6KB1 (118847969): ribosomal protein S6 kinase beta [K04688; EC 2.7.11.1]
  RPS6KB2 (118855264): ribosomal protein S6 kinase beta [K04688; EC 2.7.11.1]
  IRF9 (118829158): interferon regulatory factor 9 [K04693]
  ATM (118836084): serine-protein kinase ATM [K04728; EC 2.7.11.1]
  RELA (118853831): transcription factor p65 [K04735]
  PDGFRB (118843247): platelet-derived growth factor receptor beta [K05089; EC 2.7.10.1]
  IFNAR1 (118838643): interferon alpha/beta receptor 1 [K05130]
  IFNAR2 (118837703): interferon alpha/beta receptor 2 isoform X1 [K05131]
  TLR3 (118855274): toll-like receptor 3 [K05401]
  TBK1 (118850425): TANK-binding kinase 1 [K05410; EC 2.7.11.10]
  IRF3 (118835489): interferon regulatory factor 3 [K05411]
  118831614: interferon alpha [K05414]
  118831665: interferon alpha [K05414]
  118831668: interferon alpha [K05414]
  118831684: interferon alpha [K05414]
  118833434: interferon alpha [K05414]
  118833537: interferon alpha [K05414]
  118833550: interferon alpha [K05414]
  118833552: interferon alpha [K05414]
  118833554: interferon alpha [K05414]
  118833559: interferon alpha [K05414]
  118833564: interferon alpha [K05414]
  118833565: interferon alpha [K05414]
  118833567: interferon alpha [K05414]
  118833589: interferon alpha [K05414]
  118833624: interferon alpha [K05414]
  118840427: interferon alpha [K05414]
  118840434: interferon alpha [K05414]
  118840441: interferon alpha [K05414]
  118834723: interferon beta [K05415]
  118834733: interferon beta [K05415]
  118836026: interferon beta [K05415]
  118836153: interferon beta [K05415]
  118836347: interferon beta [K05415]
  118840459: interferon beta [K05415]
  118849866: interferon beta [K05415]
  VEGFA (118856250): vascular endothelial growth factor A [K05448]
  MAGI1 (118831198): atrophin-1 interacting protein 3 (BAI1-associated protein 1) [K05631]
  LAMC1 (118845861): laminin, gamma 1 [K05635]
  LAMB1 (118850596): laminin, beta 1 [K05636]
  LAMA1 (118854247): laminin, alpha 1/2 [K05637]
  LAMA2 (118856118): laminin, alpha 1/2 [K05637]
  FN1 (118848489): fibronectin 1 [K05717]
  ITGB1 (118849907): integrin beta 1 [K05719]
  PTK2 (118833692): (RefSeq) focal adhesion kinase 1 isoform X1 [K05725; EC 2.7.10.2]
  PXN (118854894): paxillin [K05760]
  TICAM1 (118852876): toll-like receptor adapter molecule 1 [K05842]
  CREB1 (118848850): cyclic AMP-responsive element-binding protein 1 [K05870]
  LFNG (118834941): fringe [K05948; EC 2.4.1.222]
  RFNG (118848522): fringe [K05948; EC 2.4.1.222]
  MFNG (118851504): fringe [K05948; EC 2.4.1.222]
  JAG1 (118843766): jagged-1 [K06052]
  RBPJL (118842372): recombining binding protein suppressor of hairless [K06053]
  RBPJ (118853253): recombining binding protein suppressor of hairless [K06053]
  HES4 (118838342): hairy and enhancer of split 1 [K06054]
  HES1 (118847973): hairy and enhancer of split 1 [K06054]
  HDAC1 (118838093): histone deacetylase 1/2 [K06067; EC 3.5.1.98]
  118843347: histone deacetylase 1/2 [K06067; EC 3.5.1.98]
  HDAC2 (118857123): histone deacetylase 1/2 [K06067; EC 3.5.1.98]
  PRKCI (118847873): atypical protein kinase C iota type [K06069; EC 2.7.11.13]
  PALS1 (118828278): MAGUK p55 subfamily member 5 [K06091]
  PATJ (118845999): InaD-like protein [K06092]
  PARD6A (118844249): partitioning defective protein 6 [K06093]
  PARD6B (118844328): partitioning defective protein 6 [K06093]
  PARD6G (118856546): partitioning defective protein 6 [K06093]
  LLGL1 (118832514): lethal(2) giant larvae protein [K06094]
  LLGL2 (118847771): lethal(2) giant larvae protein [K06094]
  COL1A1 (118845976): collagen type I alpha [K06236]
  COL1A2 (118850394): collagen type I alpha [K06236]
  COL4A2 (118846493): collagen type IV alpha [K06237]
  COL4A1 (118846494): collagen type IV alpha [K06237]
  COL4A3 (118847103): collagen type IV alpha [K06237]
  COL4A4 (118849232): collagen type IV alpha [K06237]
  COL6A6 (118850714): collagen type VI alpha [K06238]
  118850843: collagen type VI alpha [K06238]
  COL6A5 (118850844): collagen type VI alpha [K06238]
  118856516: collagen type VI alpha [K06238]
  COL6A3 (118856906): collagen type VI alpha [K06238]
  118856953: collagen type VI alpha [K06238]
  COL6A1 (118857380): collagen type VI alpha [K06238]
  LAMA3 (118836435): laminin, alpha 3/5 [K06240]
  LAMA5 (118842327): laminin, alpha 3/5 [K06240]
  LAMA4 (118856305): laminin, alpha 4 [K06241]
  LAMB2 (118831353): laminin, beta 2 [K06243]
  118832225: laminin, beta 2 [K06243]
  LAMB3 (118845306): laminin, beta 3 [K06244]
  LAMB4 (118850592): laminin, beta 4 [K06245]
  LAMC2 (118848072): laminin, gamma 2 [K06246]
  LAMC3 (118844902): laminin, gamma 3 [K06247]
  CHAD (118845935): (RefSeq) chondroadherin [K06248]
  RELN (118852380): reelin [K06249; EC 3.4.21.-]
  SPP1 (118854043): secreted phosphoprotein 1 [K06250]
  VTN (118856575): vitronectin [K06251]
  TNC (118843154): tenascin [K06252]
  TNN (118845283): tenascin [K06252]
  TNR (118848583): tenascin [K06252]
  TNXB (118856364): tenascin [K06252]
  IBSP (118855497): integrin binding sialoprotein [K06253]
  ITGA2B (118849079): (RefSeq) integrin alpha-IIb [K06476]
  ITGA1 (118850894): integrin alpha 1 [K06480]
  ITGA2 (118852212): integrin alpha 2 [K06481]
  ITGA3 (118848759): integrin alpha 3 [K06482]
  ITGA4 (118836091): integrin alpha 4 [K06483]
  ITGA5 (118850448): integrin alpha 5 [K06484]
  ITGA6 (118838223): integrin alpha 6 [K06485]
  ITGAV (118836076): integrin alpha V [K06487]
  ITGB3 (118846984): integrin beta 3 [K06493]
  ITGB4 (118848006): integrin beta 4 [K06525]
  ITGA7 (118849859): integrin alpha 7 [K06583]
  ITGA8 (118852448): integrin alpha 8 [K06584]
  ITGA9 (118831289): integrin alpha 9 [K06585]
  ITGA10 (118855788): integrin alpha 10 [K06586]
  ITGA11 (118829647): integrin alpha 11 [K06587]
  ITGB5 (118838063): integrin beta 5 [K06588]
  ITGB6 (118838495): integrin beta 6 [K06589]
  ITGB7 (118852007): integrin beta 7 [K06590]
  ITGB8 (118852121): integrin beta 8 [K06591]
  RB1 (118839187): (RefSeq) retinoblastoma-associated protein [K06618]
  CDKN1B (118850228): cyclin-dependent kinase inhibitor 1B [K06624]
  CDKN1A (118856042): cyclin-dependent kinase inhibitor 1A [K06625]
  CCNE2 (118834852): G1/S-specific cyclin-E1 [K06626]
  CCNE1 (118840887): G1/S-specific cyclin-E1 [K06626]
  118847381: LOW QUALITY PROTEIN: cyclin-A2-like [K06627]
  CCNA2 (118854032): cyclin-A2 [K06627]
  ATR (118846641): serine/threonine-protein kinase ATR [K06640; EC 2.7.11.1]
  MDM2 (118851805): E3 ubiquitin-protein ligase Mdm2 [K06643; EC 2.3.2.27]
  118833278: class I histocompatibility antigen, Gogo-OKO alpha chain-like [K06751]
  118858011: BOLA class I histocompatibility antigen, alpha chain BL3-7-like [K06751]
  FOXO1 (118836145): forkhead box protein O1 [K07201]
  MTOR (118835837): serine/threonine-protein kinase mTOR [K07203; EC 2.7.11.1]
  118836900: eukaryotic translation initiation factor 4E binding protein 1 [K07205]
  EIF4EBP1 (118845007): eukaryotic translation initiation factor 4E binding protein 1 [K07205]
  TSC1 (118842288): tuberous sclerosis 1 [K07206]
  TSC2 (118830862): (RefSeq) tuberin isoform X1 [K07207]
  RHEB (118852305): Ras homolog enriched in brain [K07208]
  IKBKB (118843636): inhibitor of nuclear factor kappa-B kinase subunit beta [K07209; EC 2.7.11.10]
  IKBKG (118833128): inhibitor of nuclear factor kappa-B kinase subunit gamma [K07210]
  IKBKE (118845457): inhibitor of nuclear factor kappa-B kinase subunit epsilon [K07211; EC 2.7.11.10]
  118830561: GTPase HRas-like [K07827]
  118833361: ras-like protein [K07827]
  NRAS (118856865): GTPase NRas [K07828]
  COL9A2 (118836474): (RefSeq) collagen alpha-2(IX) chain [K08131]
  COL9A3 (118842325): (RefSeq) collagen alpha-3(IX) chain [K08131]
  COL9A1 (118857355): (RefSeq) collagen alpha-1(IX) chain [K08131]
  CREB5 (118850773): cyclic AMP-responsive element-binding protein 5 [K09047]
  CREB3L3 (118828054): cyclic AMP-responsive element-binding protein 3 [K09048]
  CREB3 (118831024): cyclic AMP-responsive element-binding protein 3 [K09048]
  CREB3L4 (118848011): cyclic AMP-responsive element-binding protein 3 [K09048]
  CREB3L2 (118850742): cyclic AMP-responsive element-binding protein 3 [K09048]
  CREB3L1 (118854112): cyclic AMP-responsive element-binding protein 3 [K09048]
  HES2 (118837469): hairy and enhancer of split 2/6/7 [K09087]
  HES6 (118856051): hairy and enhancer of split 2/6/7 [K09087]
  HES7 (118858697): hairy and enhancer of split 2/6/7 [K09087]
  HEYL (118835569): hairy and enhancer of split related with YRPW motif [K09091]
  HEY2 (118855952): hairy and enhancer of split related with YRPW motif [K09091]
  HEY1 (118856230): hairy and enhancer of split related with YRPW motif [K09091]
  IRF1 (118844154): interferon regulatory factor 1 [K09444]
  CCND2 (118851637): G1/S-specific cyclin-D2 [K10151]
  CCND3 (118856206): G1/S-specific cyclin-D3 [K10152]
  UBE3A (118835792): ubiquitin-protein ligase E3 A [K10587; EC 2.3.2.26]
  UBR4 (118839479): E3 ubiquitin-protein ligase UBR4 [K10691; EC 2.3.2.27]
  118838406: telomerase reverse transcriptase [K11126; EC 2.7.7.49]
  TERT (118859005): telomerase reverse transcriptase [K11126; EC 2.7.7.49]
  JAK1 (118847807): Janus kinase 1 [K11217; EC 2.7.10.2]
  TYK2 (118849736): non-receptor tyrosine-protein kinase TYK2 [K11219; EC 2.7.10.2]
  STAT1 (118836098): signal transducer and activator of transcription 1 [K11220]
  STAT2 (118849960): signal transducer and activator of transcription 2 [K11221]
  TADA3 (118831800): transcriptional adapter 3 [K11315]
  PPP2R3B (118838199): (RefSeq) serine/threonine-protein phosphatase 2A regulatory subunit B'' subunit beta isoform X1 [K11583]
  PPP2R3A (118838464): (RefSeq) serine/threonine-protein phosphatase 2A regulatory subunit B'' subunit alpha isoform X1 [K11583]
  PPP2R3C (118841753): (RefSeq) serine/threonine-protein phosphatase 2A regulatory subunit B'' subunit gamma isoform X1 [K11583]
  PPP2R5E (118828156): (RefSeq) serine/threonine-protein phosphatase 2A 56 kDa regulatory subunit epsilon isoform isoform X1 [K11584]
  PPP2R5C (118840832): (RefSeq) serine/threonine-protein phosphatase 2A 56 kDa regulatory subunit gamma isoform isoform X1 [K11584]
  PPP2R5A (118845697): (RefSeq) serine/threonine-protein phosphatase 2A 56 kDa regulatory subunit alpha isoform [K11584]
  PPP2R5B (118853520): (RefSeq) serine/threonine-protein phosphatase 2A 56 kDa regulatory subunit beta isoform [K11584]
  PPP2R5D (118856461): (RefSeq) serine/threonine-protein phosphatase 2A 56 kDa regulatory subunit delta isoform [K11584]
  PTGS2 (118846778): prostaglandin-endoperoxide synthase 2 [K11987; EC 1.14.99.1]
  118835785: disks large homolog 2 isoform X1 [K12075]
  DLG1 (118846114): disks large protein 1 [K12076]
  ISG15 (118838695): ubiquitin cross-reactive protein [K12159]
  NFX1 (118831817): transcriptional repressor NF-X1 [K12236]
  NHERF1 (118845902): sodium/hydrogen exchange regulatory cofactor NHE-RF1 [K13365]
  BCAP31 (118832990): B-cell receptor-associated protein 31 [K14009]
  BAK1 (118857067): Bcl-2 homologous antagonist/killer [K14021]
  SCRIB (118848077): protein scribble [K16175]
  EIF2AK2 (118843195): (RefSeq) interferon-induced, double-stranded RNA-activated protein kinase [K16195; EC 2.7.11.1]
  RBL2 (118840978): retinoblastoma-like protein 2 [K16332]
  THBS1 (118828152): thrombospondin 1 [K16857]
  E2F1 (118843580): transcription factor E2F1 [K17454]
  PRKCZ (118837708): atypical protein kinase C zeta type [K18952; EC 2.7.11.13]
  COL2A1 (118850267): collagen type II alpha [K19719]
  NOTCH2 (118858586): Notch 2 [K20994]
  NOTCH3 (118829367): Notch 3 [K20995]
  NOTCH4 (118858357): Notch 4 [K20996]

This pathway is Human papillomavirus infection - Trichosurus vulpecula (common brushtail).
KEGG pathway tvp05165
Class: Human Diseases > Infectious disease: viral
